Organism: Medicago truncatula
Source: MapMan bin assignment (PLAZA 5.0)

Genes assigned to this bin (7):
Medtr2g026310, Medtr2g026380, Medtr3g081360, Medtr3g081380, Medtr3g081390, Medtr3g082790, Medtr7g063290

MapMan bin: RNA biosynthesis > RNA polymerase II-dependent transcription > transcription co-activation > SAGA complex > HAT histone acetyltransferase module > component ADA2
Identifier: 15.3.4.3.1.2
Parent bin: RNA biosynthesis > RNA polymerase II-dependent transcription > transcription co-activation > SAGA complex > HAT histone acetyltransferase module
